Organism: Cryptosporangium aurantiacum. Proteins placed by automatic annotation (unreviewed entries).

Member: phosphatidylglycerol--prolipoprotein diacylglyceryl transferase (EC 2.5.1.145). Genes: lgt (SAMN05443668_101438, A0A1M7IA24)
  L-cysteinyl-[prolipoprotein] + a 1,2-diacyl-sn-glycero-3-phospho-(1'-sn-glycerol) = an S-1,2-diacyl-sn-glyceryl-L-cysteinyl-[prolipoprotein] + sn-glycerol 1-phosphate + H(+) [RHEA:56712]

Pathway: lipoprotein biosynthesis (diacylglyceryl transfer) (protein modification) in Cryptosporangium aurantiacum.
